Pathway: Citrate cycle (TCA cycle) - Candidatus Westeberhardia cardiocondylae
KEGG pathway wca00020
Organism: Candidatus Westeberhardia cardiocondylae (Prokaryotes > Bacteria > Enterobacteria > Westeberhardia)
Derived from the reference map by orthology, which does not show that the pathway is active here.
Only part of this genome's gene assignments is listed here.
Class: Metabolism > Carbohydrate metabolism

The citrate cycle (TCA cycle, Krebs cycle) is an important aerobic pathway for the final steps of the oxidation of carbohydrates and fatty acids. The cycle starts with acetyl-CoA, the activated form of acetate, derived from glycolysis and pyruvate oxidation for carbohydrates and from beta oxidation of fatty acids. The two-carbon acetyl group in acetyl-CoA is transferred to the four-carbon compound of oxaloacetate to form the six-carbon compound of citrate. In a series of reactions two carbons in citrate are oxidized to CO2 and the reaction pathway supplies NADH for use in the oxidative phosphorylation and other metabolic processes. The pathway also supplies important precursor metabolites including 2-oxoglutarate. At the end of the cycle the remaining four-carbon part is transformed back to oxaloacetate. According to the genome sequence data, many organisms seem to lack genes for the full cycle, but contain genes for specific segments.

Pyruvate oxidation, pyruvate => acetyl-CoA (module M00307, complete in this genome)
1) Pyruvate + Thiamin diphosphate => 2-(alpha-Hydroxyethyl)thiamine diphosphate. Pyruvate + Thiamin diphosphate <=> 2-(alpha-Hydroxyethyl)thiamine diphosphate + CO2 (R00014, EC 1.2.4.1). Catalysed by pyruvate dehydrogenase E1 component: aceE (WEOB_139).
2) 2-(alpha-Hydroxyethyl)thiamine diphosphate + Enzyme N6-(lipoyl)lysine <=> [Dihydrolipoyllysine-residue acetyltransferase] S-acetyldihydrolipoyllysine + Thiamin diphosphate (R03270, EC 1.2.4.1). Catalysed by pyruvate dehydrogenase E1 component: aceE.
3) [Dihydrolipoyllysine-residue acetyltransferase] S-acetyldihydrolipoyllysine <=> Acetyl-CoA + Enzyme N6-(dihydrolipoyl)lysine. Acetyl-CoA + Enzyme N6-(dihydrolipoyl)lysine <=> CoA + [Dihydrolipoyllysine-residue acetyltransferase] S-acetyldihydrolipoyllysine (R02569, EC 2.3.1.12). Catalysed by pyruvate dehydrogenase E2 component (dihydrolipoyllysine-residue acetyltransferase): aceF (WEOB_140).
* Alternative to steps 1-3: Pyruvate => Acetyl-CoA. Pyruvate + CoA + NAD+ <=> Acetyl-CoA + CO2 + NADH + H+ (R00209, EC 1.2.1.104). Catalysed by pyruvate dehydrogenase E1 component: aceE; dihydrolipoyl dehydrogenase: lpd (WEOB_141); pyruvate dehydrogenase E2 component (dihydrolipoyllysine-residue acetyltransferase): aceF.
4) Enzyme N6-(dihydrolipoyl)lysine <=> Enzyme N6-(lipoyl)lysine. Enzyme N6-(dihydrolipoyl)lysine + NAD+ <=> Enzyme N6-(lipoyl)lysine + NADH + H+ (R07618, EC 1.8.1.4). Catalysed by dihydrolipoyl dehydrogenase: lpd.

Modules complete in this genome
* Pyruvate oxidation, pyruvate => acetyl-CoA (M00307)
